Porphyrin metabolism in Cryptococcus neoformans
Subsystem of Cryptococcus neoformans var. grubii H99 (sysyboom/iCNG99), a genome-scale metabolic model of Cryptococcus neoformans. It holds 27 reactions and 19 genes.

- tRNA(Glu) + L-Glutamate + ATP → L-Glutamyl-tRNA(Glu) + H+ + Diphosphate + AMP in the cytoplasm. L-glutamate:tRNA(Glu) ligase (AMP-forming) (EC 6.1.1.17, 6.1.1.24), encoded by CNAG_07563 or CNAG_04082 or CNAG_05978. homology;annotation
- tRNA(Glu) + L-Glutamate + ATP → L-Glutamyl-tRNA(Glu) + H+ + Diphosphate + AMP in the mitochondria. L-glutamate:tRNA(Glu) ligase (AMP-forming) (EC 6.1.1.17, 6.1.1.24), encoded by CNAG_07563 or CNAG_04082 or CNAG_05978. homology;annotation
- Precorrin 2 + NAD+ → Sirohydrochlorin + NADH + 2 H+ in the mitochondria. S-adenosyl-L-methionine:uroporphyrin-III C-methyltransferase (EC 1.3.1.76), encoded by CNAG_05898. homology;annotation
- Sirohydrochlorin + Fe2+ → Siroheme in the mitochondria. S-Adenosyl-L-methionine:uroporphyrin-III C-methyltransferase (EC 4.99.1.4), encoded by CNAG_05898. homology;annotation
- 6 Reduced ferredoxin + 3 Oxygen + Heme → 6 Oxidized ferredoxin + 3 H2O + Fe2+ + CO + Biliverdin in the cytoplasm. protoheme,reduced ferredoxin:oxygen oxidoreductase (alpha-methene-oxidizing, hydroxylating) (EC 1.14.15.20), encoded by CNAG_05852.
- Sirohydrochlorin + Fe2+ → Siroheme in the cytoplasm. S-Adenosyl-L-methionine:uroporphyrin-III C-methyltransferase (EC 4.99.1.4), encoded by CNAG_05898. homology;annotation
- Oxygen + 4 H+ + 4 Fe2+ → 2 H2O + 4 Fe3+ in the mitochondria. Fe(II):oxygen oxidoreductase; (EC 1.16.3.1), encoded by CNAG_05011.
- Succinyl-CoA + H+ + Glycine → CoA + CO2 + 5-Aminolevulinate in the mitochondria. succinyl-CoA:glycine C-succinyltransferase (decarboxylating) (EC 2.3.1.37), encoded by CNAG_03939. homology;annotation
- 2 5-Aminolevulinate → Porphobilinogen + 2 H2O + H+ in the mitochondria. 5-aminolevulinate hydro-lyase (adding 5-aminolevulinate and cyclizing; porphobilinogen-forming) (EC 4.2.1.24), encoded by CNAG_00345. homology;annotation
- 3 Oxygen + Coproporphyrinogen III → 3 Hydrogen peroxide + Coproporphyrin III in the mitochondria. coproporphyrinogen-III:oxygen oxidoreductase (coproporphyrin-forming) (EC 1.3.3.15), encoded by CNAG_03187. homology;annotation
- Fe2+ + Coproporphyrin III → Fe-coproporphyrin III in the mitochondria. Fe-coproporphyrin-III ferro-lyase (coproporphyrin-III-forming) (EC 4.99.1.9), encoded by CNAG_05809. homology;annotation
- Oxygen + 2 H+ + Coproporphyrinogen III → Protoporphyrinogen IX + 2 H2O + 2 CO2 in the mitochondria. Coproporphyrinogen:oxygen oxidoreductase(decarboxylating) (EC 1.3.3.3), encoded by CNAG_02460. homology;annotation
- Protoporphyrinogen IX + 3 Oxygen → Protoporphyrin + 3 Hydrogen peroxide in the mitochondria. protoporphyrinogen-IX:oxygen oxidoreductase (EC 1.3.3.4), encoded by CNAG_03187. homology;annotation
- Protoporphyrin + Fe2+ ⇌ Heme in the mitochondria. protoheme ferro-lyase (protoporphyrin-forming) (EC 4.98.1.1), encoded by CNAG_05809. homology;annotation
- trans,trans-Farnesyl diphosphate + Heme + H2O → Heme O + H+ + Diphosphate in the mitochondria. (2E,6E)-farnesyl-diphosphate:protoheme IX farnesyltranstransferase (EC 2.5.1.141), encoded by CNAG_05149. homology;annotation
- Heme O + H2O + H+ + 2 Acceptor → 2 Reduced acceptor + Heme A in the mitochondria. ferroheme o:acceptor C-81-oxidoreductase (heme a-forming) (EC 1.17.99.9), encoded by CNAG_06063. homology;annotation
- 2 5-Aminolevulinate → Porphobilinogen + 2 H2O + H+ in the cytoplasm. 5-aminolevulinate hydro-lyase (adding 5-aminolevulinate and cyclizing; porphobilinogen-forming) (EC 4.2.1.24), encoded by CNAG_00345. homology;annotation
- 4 Porphobilinogen + H2O → Hydroxymethylbilane + 4 Ammonia in the cytoplasm. porphobilinogen:(4-[2-carboxyethyl]-3-[carboxymethyl]pyrrol-2-yl)methyltransferase (hydrolysing); (EC 2.5.1.61), encoded by CNAG_01721. homology;annotation
- Hydroxymethylbilane → Uroporphyrinogen III + H2O in the cytoplasm. Hydroxymethylbilane hydro-lyase(cyclizing) (EC 4.2.1.75), encoded by CNAG_01908. homology;annotation
- Uroporphyrinogen III + 2 S-Adenosyl-L-methionine → 2 S-Adenosyl-L-homocysteine + Precorrin 2 + H+ in the cytoplasm. S-adenosyl-L-methionine:uroporphyrinogen-III C-methyltransferase (EC 2.1.1.107), encoded by CNAG_07796. homology;annotation
- Precorrin 2 + NAD+ → Sirohydrochlorin + NADH + 2 H+ in the cytoplasm. S-adenosyl-L-methionine:uroporphyrin-III C-methyltransferase (EC 1.3.1.76), encoded by CNAG_05898. homology;annotation
- Uroporphyrinogen III + 4 H+ → Coproporphyrinogen III + 4 CO2 in the cytoplasm. Uroporphyrinogen-III carboxy-lyase (EC 4.1.1.37), encoded by CNAG_06799. homology;annotation
- Hydroxymethylbilane → Uroporphyrinogen I + H2O in the cytoplasm. rxn02265, no gene assigned. homology;merlin
- Uroporphyrinogen I + 4 H+ → Coproporphyrinogen I + 4 CO2 in the cytoplasm. Uroporphyrinogen I carboxy-lyase (EC 4.1.1.37), encoded by CNAG_06799. homology;annotation
- 2 5-Aminolevulinate → Porphobilinogen + 2 H2O + H+ in the nucleus. 5-aminolevulinate hydro-lyase (adding 5-aminolevulinate and cyclizing; porphobilinogen-forming) (EC 4.2.1.24), encoded by CNAG_00345. homology;annotation
- Heme + Apocytochrome c → Cytochrome c in the cytoplasm. Cytochrome c apocytochrome-c-lyase (EC 4.4.1.17), encoded by CNAG_00022 or CNAG_05875. homology;annotation
- Heme + Apocytochrome c → Cytochrome c in the nucleus. Cytochrome c apocytochrome-c-lyase (EC 4.4.1.17), encoded by CNAG_00022 or CNAG_05875. homology;annotation

Genes: CNAG_07796, CNAG_07563, CNAG_04082, CNAG_05978, CNAG_06799, CNAG_06063, CNAG_05898, CNAG_05852, CNAG_05809, CNAG_05149, CNAG_05011, CNAG_03939, CNAG_03187, CNAG_02460, CNAG_01908, CNAG_01721, CNAG_00345, CNAG_00022, CNAG_05875